CTP biosynthesis via de novo pathway in Thermosediminibacter litoriperuensis

Class: Pyrimidine metabolism. Proteins placed by automatic annotation (unreviewed entries).

Sub-pathway: UDP from UMP (UMPK route)
Step 1 of 1: UMP kinase (EC 2.7.4.22). Genes: pyrH (LZ11_01342, A0A5S5ATD8)
  UMP + ATP = UDP + ADP [RHEA:24400]

Sub-pathway: CTP from UDP
Step 2 of 2: CTP synthase (glutamine hydrolyzing) (EC 6.3.4.2). Genes: pyrG (LZ11_01657, A0A5S5AMC9)
  UTP + L-glutamine + ATP + H2O = CTP + L-glutamate + ADP + phosphate + 2 H(+) [RHEA:26426]
  UTP + NH4(+) + ATP = CTP + ADP + phosphate + 2 H(+) [RHEA:16597]
  L-glutamine + H2O = L-glutamate + NH4(+) [RHEA:15889]
